Organism: Brassica napus
Source: MapMan bin assignment (PLAZA 5.0)

Genes assigned to this bin (15):
A03p29000, A03p37610, A05p37010, A07p15370, A09p28670, A10p24500, C01p52880, C03p35040, C03p45600, C05p55440, C07p22610, C07p22680, C09p36400, C09p51290, C09p63240

MapMan bin: Protein homeostasis > protein quality control > ribosome-associated chaperone activities > NAC chaperone heterodimer > subunit alpha
Identifier: 19.1.2.1.1
Parent bin: Protein homeostasis > protein quality control > ribosome-associated chaperone activities > NAC chaperone heterodimer
